Organism: Salvia bowleyana
Source: MapMan bin assignment (PLAZA 5.0)

Genes assigned to this bin (2):
- SalBow5G1565
- SalBow5G1673

MapMan bin: Chromatin organisation > nucleosome remodeling > SWR1 chromatin remodeling complex > SWR1/NuA4-complexes shared module > component ARP4
Identifier: 12.4.4.7.1
Parent bin: Chromatin organisation > nucleosome remodeling > SWR1 chromatin remodeling complex > SWR1/NuA4-complexes shared module
